One subsystem of EMBL GEMs Thermus igniterrae ATCC 700962, a genome-scale metabolic model of Thermus igniterrae ATCC 700962: 24 reactions and 11 genes.
The model file names no subsystems; reactions are grouped by the subsystem or pathway that their identifiers have in BiGG, VMH, KEGG or MetaCyc, so a group may be only a fragment of its pathway.

1. Acetaldehyde reversible transport
   Acetaldehyde [extracellular space] <-> Acetaldehyde [cytosol]
   Genes: none (spontaneous)

2. L alanine reversible transport via proton symport
   L-Alanine [extracellular space] + H+ [extracellular space] <-> L-Alanine [cytosol] + H+ [cytosol]
   Genes: WP_018111190.1

3. Alanine-Sodium symporter
   L-Alanine [extracellular space] + Sodium [extracellular space] -> L-Alanine [cytosol] + Sodium [cytosol]
   Genes: WP_018111190.1

4. D arabinose reversible transport
   D Arabinose [extracellular space] <-> D Arabinose [cytosol]

5. Benzoate transport (diffusion)
   Benzoate [extracellular space] <-> Benzoate [cytosol]
   Genes: none (spontaneous)

6. CO2 transporter via diffusion
   CO2 [extracellular space] <-> CO2 [cytosol]
   Genes: none (spontaneous)

7. Deoxyribose transport via ABC system
   ATP [cytosol] + H2O [cytosol] + Deoxyribose [extracellular space] -> ADP [cytosol] + H+ [cytosol] + Phosphate [cytosol] + Deoxyribose [cytosol]

8. Ethanolamine transport via diffusion  extracellular
   Ethanolamine [extracellular space] <-> Ethanolamine [cytosol]

9. Glyceraldehyde facilitated diffusion
   D-Glyceraldehyde [extracellular space] <-> D-Glyceraldehyde [cytosol]

10. Glycine reversible transport via proton symport
   Glycine [extracellular space] + H+ [extracellular space] <-> Glycine [cytosol] + H+ [cytosol]
   Genes: WP_018111190.1

11. H2O transport via diffusion
   H2O [extracellular space] <-> H2O [cytosol]
   Genes: none (spontaneous)

12. H2St
   Hydrogen sulfide [extracellular space] <-> Hydrogen sulfide [cytosol]
   Genes: none (spontaneous)

13. Potassium reversible transport  via proton symport
   H+ [extracellular space] + Potassium [extracellular space] -> H+ [cytosol] + Potassium [cytosol]
   Genes: WP_018112426.1

14. L lactate reversible transport via proton symport
   H+ [extracellular space] + L-Lactate [extracellular space] <-> H+ [cytosol] + L-Lactate [cytosol]
   Genes: WP_018110502.1

15. Maltotetraose transport via ABC system, EC 3.6.3
   ATP [cytosol] + H2O [cytosol] + Maltotetraose [extracellular space] -> ADP [cytosol] + H+ [cytosol] + Maltotetraose [cytosol] + Phosphate [cytosol]
   Genes: WP_018111559.1 and WP_018111560.1 and WP_026175096.1

16. Mannose-6-phosphate transport via phosphate antiport
   2 Phosphate [cytosol] + D-Mannose 6-phosphate [extracellular space] -> D-Mannose 6-phosphate [cytosol] + 2 Phosphate [extracellular space]

17. Sodium proton antiporter  HNA is 11
   Sodium [cytosol] + H+ [extracellular space] -> H+ [cytosol] + Sodium [extracellular space]
   Genes: WP_018111673.1 or WP_018112311.1

18. Ammonia reversible transport
   Ammonium [extracellular space] <-> Ammonium [cytosol]
   Genes: WP_018111930.1 (can also be spontaneous)

19. O2 transport  diffusion
   O2 [extracellular space] <-> O2 [cytosol]
   Genes: none (spontaneous)

20. Putrescine/ornithine antiporter
   Ornithine [cytosol] + Putrescine [extracellular space] <-> Putrescine [cytosol] + Ornithine [extracellular space]

21. Pyruvate transport in via proton symport
   H+ [extracellular space] + Pyruvate [extracellular space] <-> H+ [cytosol] + Pyruvate [cytosol]
   Genes: WP_018110502.1

22. Spermidine transport out via proton antiport
   Spermidine [cytosol] + H+ [extracellular space] -> H+ [cytosol] + Spermidine [extracellular space]
   Genes: WP_018110997.1

23. Uracil transport via facilated diffusion
   Uracil [extracellular space] <-> Uracil [cytosol]
   Genes: WP_018111944.1

24. Xanthine reversible transport
   Xanthine [extracellular space] <-> Xanthine [cytosol]

Genes: WP_018111190.1, WP_018112426.1, WP_018110502.1, WP_018111559.1, WP_018111560.1, WP_026175096.1, WP_018111673.1, WP_018112311.1, WP_018111930.1, WP_018110997.1, WP_018111944.1

Subsystem: Transport, extracellular